LPS core biosynthesis in Glaesserella parasuis SH0165

Class: Bacterial outer membrane biogenesis. Proteins placed by automatic annotation (unreviewed entries).

Member: lipid IVA 3-deoxy-D-manno-octulosonic acid transferase (EC 2.4.99.12). Genes: kdtA (HAPS_1413, B8F6N3)
  lipid IVA (E. coli) + CMP-3-deoxy-beta-D-manno-octulosonate = alpha-Kdo-(2->6)-lipid IVA (E. coli) + CMP + H(+) [RHEA:28066]
Member: 3-deoxy-D-manno-octulosonic acid kinase (EC 2.7.1.166). Genes: kdkA (HAPS_0211, B8F3K2)
  an alpha-Kdo-(2->6)-lipid IVA + ATP = a 4-O-phospho-alpha-Kdo-(2->6)-lipid IVA + ADP + H(+) [RHEA:74271]
